EMBL GEMs Arcobacter nitrofigilis DSM 7299: Murein Biosynthesis
Organism: Arcobacter nitrofigilis DSM 7299
12 reactions and 5 genes.
The model file names no subsystems; reactions are grouped by the subsystem or pathway that their identifiers have in BiGG, VMH, KEGG or MetaCyc, so a group may be only a fragment of its pathway.

reaction | equation | compartment | EC | gene rule | PMID
N-Acetylneuraminate pyruvate-lyase | N-Acetyl-D-mannosamine + H2O + Phosphoenolpyruvate -> N-Acetylneuraminate + Phosphate | cytosol | 2.5.1.56 | WP_013136743.1 | -
Murein D,D-carboxypeptidase (murein5p3p) (periplasm) | H2O + Two linked disacharide pentapeptide and tripeptide murein units (uncrosslinked, middle of chain) -> D-Alanine + Two linked disacharide tetrapeptide and tripeptide murein units (uncrosslinked, middle of chain) | periplasm | 3.4.16.4 | WP_013135080.1 | -
Murein polymerizing transglycosylase | 2 Undecaprenyl-diphospho-N-acetylmuramoyl-(N-acetylglucosamine)-L-ala-D-glu-meso-2,6-diaminopimeloyl-D-ala-D-ala [cytosol] -> 2 H+ [cytosol] + 2 Undecaprenyl diphosphate [cytosol] + Two linked disacharide pentapeptide murein units (uncrosslinked, middle of chain) [periplasm] | several | - | WP_013136423.1 or WP_013136432.1 | -
Murein crosslinking transpeptidase 1A:(A2pm->D-ala) (periplasm) | Two linked disacharide pentapeptide murein units (uncrosslinked, middle of chain) -> D-Alanine + Two disacharide linked murein units, pentapeptide crosslinked tetrapeptide (A2pm->D-ala) (middle of chain) | periplasm | - | WP_013135739.1 | -
Murein D,D-carboxypeptidase (murein5px4p) (periplasm) | H2O + Two disacharide linked murein units, pentapeptide crosslinked tetrapeptide (A2pm->D-ala) (middle of chain) -> D-Alanine + Two disacharide linked murein units, tetrapeptide corsslinked tetrapeptide (A2pm->D-ala) (middle of chain) | periplasm | 3.4.16.4 | WP_013135080.1 | -
Murein crosslinking transpeptidase 1B:(A2pm->A2pm) (periplasm) | Two linked disacharide pentapeptide murein units (uncrosslinked, middle of chain) -> D-Alanyl-D-alanine + Two disacharide linked murein units, pentapeptide corsslinked tripeptide (A2pm->A2pm) (middle of chain) | periplasm | - | WP_013135739.1 | -
Murein L,D-carboxypeptidase (murein5px3p) (periplasm) | H2O + Two disacharide linked murein units, pentapeptide corsslinked tripeptide (A2pm->A2pm) (middle of chain) -> D-Alanyl-D-alanine + Two disacharide linked murein units, tripeptide crosslinked tripeptide (A2pm->A2pm) (middle of chain) | periplasm | 3.4.17.13 | - | -
Murein D,D-carboxypeptidase (murein5p5p) (periplasm) | H2O + Two linked disacharide pentapeptide murein units (uncrosslinked, middle of chain) -> D-Alanine + Two linked disacharide pentapeptide and tetrapeptide murein units (uncrosslinked, middle of chain) | periplasm | 3.4.16.4 | WP_013135080.1 | -
Murein D,D-carboxypeptidase (murein5p4p) (periplasm) | H2O + Two linked disacharide pentapeptide and tetrapeptide murein units (uncrosslinked, middle of chain) -> D-Alanine + Two linked disacharide tetrapeptide murein units (uncrosslinked, middle of chain) | periplasm | 3.4.16.4 | WP_013135080.1 | -
Murein polymerizing transglycosylase 2 (three linked units) | Undecaprenyl-diphospho-N-acetylmuramoyl-(N-acetylglucosamine)-L-ala-D-glu-meso-2,6-diaminopimeloyl-D-ala-D-ala [cytosol] + Two linked disacharide pentapeptide murein units (uncrosslinked, middle of chain) [periplasm] -> H+ [cytosol] + Undecaprenyl diphosphate [cytosol] + Three linked disacharide pentapeptide murein units (uncrosslinked, middle of chain) [periplasm] | several | - | - | -
Murein crosslinking transpeptidase 1A:(A2pm->D-ala) (periplasm) | Three linked disacharide pentapeptide murein units (uncrosslinked, middle of chain) -> 2 D-Alanine + Three disacharide linked murein units (pentapeptide crosslinked tetrapeptide (A2pm->D-ala) tetrapeptide corsslinked tetrapeptide (A2pm->D-ala)) (middle of chain) | periplasm | - | WP_013135739.1 | -
Murein D,D-carboxypeptidase (murein5px4px4p) (periplasm) | H2O + Three disacharide linked murein units (pentapeptide crosslinked tetrapeptide (A2pm->D-ala) tetrapeptide corsslinked tetrapeptide (A2pm->D-ala)) (middle of chain) -> D-Alanine + Three disacharide linked murein units (tetrapeptide crosslinked tetrapeptide (A2pm->D-ala) & tetrapeptide corsslinked tetrapeptide (A2pm->D-ala)) (middle of chain) | periplasm | 3.4.16.4 | WP_013135080.1 | -